Fatty acid degradation in Cryptococcus neoformans var. neoformans serotype D (strain B-3501A)
Subsystem of Path2Models BMID000000141997, a genome-scale metabolic model of Cryptococcus neoformans var. neoformans serotype D (strain B-3501A). It holds 32 reactions and 21 genes.
The model assigns no subsystems; reactions are grouped by the KEGG pathway of their KEGG reaction, so a group may be only a fragment of its pathway. Arrows are two-way because the pipeline did not curate directions.

1. myristoyl-CoA:acetylCoA C-myristoyltransferase (MNXR348_i), EC 2.3.1.155, 2.3.1.16, 2.3.1.9
   CoA + 3-oxopalmitoyl-CoA(4-) ⇌ acetyl-CoA(4-) + myristoyl-CoA(4-)  (intracellular)
   Genes: CNBA4880 or CNBA4520

2. Lauroyl-CoA:acetyl-CoA C-acyltransferase (MNXR347_i), EC 2.3.1.155, 2.3.1.16, 2.3.1.9
   CoA + 3-oxotetradecanoyl-CoA ⇌ acetyl-CoA(4-) + lauroyl-CoA(4-)  (intracellular)
   Genes: CNBA4880 or CNBA4520

3. Decanoyl-CoA:acetyl-CoA C-acyltransferase (MNXR346_i), EC 2.3.1.155, 2.3.1.16, 2.3.1.9
   CoA + 3-oxolauroyl-CoA ⇌ acetyl-CoA(4-) + decanoyl-CoA  (intracellular)
   Genes: CNBA4880 or CNBA4520

4. Octanoyl-CoA:acetyl-CoA C-acyltransferase (MNXR345_i), EC 2.3.1.155, 2.3.1.16, 2.3.1.9
   CoA + 3-oxodecanoyl-CoA ⇌ acetyl-CoA(4-) + octanoyl-CoA(4-)  (intracellular)
   Genes: CNBA4880 or CNBA4520

5. Hexanoyl-CoA:acetyl-CoA C-acyltransferase (MNXR344_i), EC 2.3.1.155, 2.3.1.16, 2.3.1.9
   CoA + 3-oxooctanoyl-CoA ⇌ acetyl-CoA(4-) + hexanoyl-CoA  (intracellular)
   Genes: CNBA4880 or CNBA4520

6. butanoyl-CoA:acetyl-CoA C-butanoyltransferase (MNXR343_i), EC 2.3.1.155, 2.3.1.16, 2.3.1.9
   CoA + 3-oxohexanoyl-CoA ⇌ acetyl-CoA(4-) + butanoyl-CoA  (intracellular)
   Genes: CNBA4880 or CNBC1890 or CNBA4520

7. Acetyl-CoA:acetyl-CoA C-acetyltransferase (MNXR341_i), EC 2.3.1.16, 2.3.1.9
   CoA + acetoacetyl-CoA(4-) ⇌ 2 acetyl-CoA(4-)  (intracellular)
   Genes: CNBC1890

8. Butanoyl-CoA:oxygen 2-oxidoreductase (MNXR54960_i), EC 1.3.3.6, 1.3.8.1, 1.3.8.7, 1.3.99.-, 1.3.99.2, 1.3.99.3
   H(+) + crotonoyl-CoA(4-) + FADH2 ⇌ H(+) + butanoyl-CoA + FAD  (intracellular)
   Genes: CNBJ2270 or CNBK2940 or CNBG4450

9. Hexanoyl-CoA:(acceptor) 2,3-oxidoreductase (MNXR54961_i), EC 1.3.3.6, 1.3.8.1, 1.3.8.7, 1.3.8.8, 1.3.99.-, 1.3.99.13, 1.3.99.2, 1.3.99.3
   H(+) + FADH2 + trans-hex-2-enoyl-CoA ⇌ H(+) + hexanoyl-CoA + FAD  (intracellular)
   Genes: CNBJ2270 or CNBK2940 or CNBG4450

10. Octanoyl-CoA:oxygen 2-oxidoreductase (MNXR54962_i), EC 1.3.3.6, 1.3.8.7, 1.3.8.8, 1.3.99.-, 1.3.99.13, 1.3.99.3
   H(+) + octanoyl-CoA(4-) + FAD ⇌ H(+) + FADH2 + trans-oct-2-enoyl-CoA  (intracellular)
   Genes: CNBJ2270 or CNBK2940 or CNBG4450

11. (S)-Hydroxyoctanoyl-CoA hydro-lyase (MNXR1867_i), EC 4.2.1.17, 4.2.1.74
   H2O + trans-oct-2-enoyl-CoA ⇌ (S)-3-hydroxyoctanoyl-CoA  (intracellular)
   Genes: CNBH0240

12. (S)-hydroxyoctanoyl-CoA:NAD+ oxidoreductase (MNXR2902_i), EC 1.1.1.211, 1.1.1.35
   H(+) + NADH(2-) + 3-oxooctanoyl-CoA ⇌ (S)-3-hydroxyoctanoyl-CoA + NAD(+)  (intracellular)
   Genes: CNBC3610 or CNBH2290 or CNBL0440

13. (S)-hydroxydecanoyl-CoA:NAD+ oxidoreductase (MNXR2903_i), EC 1.1.1.211, 1.1.1.35
   H(+) + NADH(2-) + 3-oxodecanoyl-CoA ⇌ (S)-3-hydroxydecanoyl-CoA + NAD(+)  (intracellular)
   Genes: CNBC3610 or CNBH2290 or CNBL0440

14. (S)-Hydroxydecanoyl-CoA hydro-lyase (MNXR1868_i), EC 4.2.1.17, 4.2.1.74
   H2O + trans-dec-2-enoyl-CoA ⇌ (S)-3-hydroxydecanoyl-CoA  (intracellular)
   Genes: CNBH0240

15. (S)-hydroxyhexanoyl-CoA:NAD+ oxidoreductase (MNXR2901_i), EC 1.1.1.211, 1.1.1.35
   H(+) + NADH(2-) + 3-oxohexanoyl-CoA ⇌ (S)-3-hydroxyhexanoyl-CoA + NAD(+)  (intracellular)
   Genes: CNBC3610 or CNBH2290 or CNBL0440

16. (S)-Hydroxyhexanoyl-CoA hydro-lyase (MNXR1866_i), EC 4.2.1.-, 4.2.1.17, 4.2.1.74
   H2O + trans-hex-2-enoyl-CoA ⇌ (S)-3-hydroxyhexanoyl-CoA  (intracellular)
   Genes: CNBH0240

17. (S)-3-Hydroxybutanoyl-CoA:NAD+ oxidoreductase (MNXR2899_i), EC 1.1.1.157, 1.1.1.211, 1.1.1.35
   H(+) + NADH(2-) + acetoacetyl-CoA(4-) ⇌ (S)-3-hydroxybutanoyl-CoA(4-) + NAD(+)  (intracellular)
   Genes: CNBC3610 or CNBH2290 or CNBL0440 or CNBG0390

18. (S)-3-Hydroxybutanoyl-CoA hydro-lyase (MNXR1863_i), EC 4.2.1.-, 4.2.1.116, 4.2.1.17, 4.2.1.55
   H2O + crotonoyl-CoA(4-) ⇌ (S)-3-hydroxybutanoyl-CoA(4-)  (intracellular)
   Genes: CNBH0240

19. (S)-3-hydroxydodecanoyl-CoA:NAD+ oxidoreductase (MNXR2904_i), EC 1.1.1.211, 1.1.1.35
   H(+) + NADH(2-) + 3-oxolauroyl-CoA ⇌ (S)-3-hydroxylauroyl-CoA + NAD(+)  (intracellular)
   Genes: CNBC3610 or CNBH2290 or CNBL0440

20. (S)-3-Hydroxydodecanoyl-CoA hydro-lyase (MNXR1869_i), EC 4.2.1.17, 4.2.1.74
   H2O + trans-dodec-2-enoyl-CoA(4-) ⇌ (S)-3-hydroxylauroyl-CoA  (intracellular)
   Genes: CNBH0240

21. primary_alcohol:NAD+ oxidoreductase (MNXR5765_i), EC 1.1.1.1, 1.1.1.71
   H(+) + NADH(2-) + aldehyde ⇌ NAD(+) + a primary alcohol  (intracellular)
   Genes: CNBE0650 or CNBG4180 or CNBM1570

22. (S)-3-Hydroxytetradecanoyl-CoA:NAD+ oxidoreductase (MNXR2905_i), EC 1.1.1.211, 1.1.1.35
   H(+) + NADH(2-) + 3-oxotetradecanoyl-CoA ⇌ (S)-3-hydroxytetradecanoyl-CoA + NAD(+)  (intracellular)
   Genes: CNBC3610 or CNBH2290 or CNBL0440

23. (S)-3-Hydroxytetradecanoyl-CoA hydro-lyase (MNXR1870_i), EC 4.2.1.17, 4.2.1.74
   H2O + trans-tetradec-2-enoyl-CoA ⇌ (S)-3-hydroxytetradecanoyl-CoA  (intracellular)
   Genes: CNBH0240

24. Aldehyde:NAD+ oxidoreductase (MNXR5569_i), EC 1.2.1.3, 1.2.1.5
   H2O + aldehyde + NAD(+) ⇌ 2 H(+) + NADH(2-) + fatty acid anion  (intracellular)
   Genes: CNBA6940 or CNBF0940 or CNBI1750

25. (S)-3-Hydroxyhexadecanoyl-CoA:NAD+ oxidoreductase (MNXR2906_i), EC 1.1.1.211, 1.1.1.35
   H(+) + NADH(2-) + 3-oxopalmitoyl-CoA(4-) ⇌ NAD(+) + (S)-3-hydroxypalmitoyl-CoA  (intracellular)
   Genes: CNBC3610 or CNBH2290 or CNBL0440

26. (S)-3-Hydroxyhexadecanoyl-CoA hydro-lyase (MNXR1871_i), EC 4.2.1.17, 4.2.1.74
   H2O + (E)-hexadec-2-enoyl-CoA ⇌ (S)-3-hydroxypalmitoyl-CoA  (intracellular)
   Genes: CNBH0240

27. Decanoyl-CoA:(acceptor) 2,3-oxidoreductase (MNXR54963_i), EC 1.3.3.6, 1.3.8.7, 1.3.8.8, 1.3.99.-, 1.3.99.13, 1.3.99.3
   H(+) + FADH2 + trans-dec-2-enoyl-CoA ⇌ H(+) + decanoyl-CoA + FAD  (intracellular)
   Genes: CNBJ2270 or CNBK2940 or CNBG4450

28. Lauroyl-CoA:(acceptor) 2,3-oxidoreductase (MNXR54964_i), EC 1.3.3.6, 1.3.8.7, 1.3.8.8, 1.3.99.-, 1.3.99.13, 1.3.99.3
   H(+) + lauroyl-CoA(4-) + FAD ⇌ H(+) + FADH2 + trans-dodec-2-enoyl-CoA(4-)  (intracellular)
   Genes: CNBJ2270 or CNBK2940 or CNBG4450

29. Tetradecanoyl-CoA:(acceptor) 2,3-oxidoreductase (MNXR54965_i), EC 1.3.3.6, 1.3.8.7, 1.3.8.8, 1.3.8.9, 1.3.99.-, 1.3.99.13, 1.3.99.3
   H(+) + myristoyl-CoA(4-) + FAD ⇌ H(+) + FADH2 + trans-tetradec-2-enoyl-CoA  (intracellular)
   Genes: CNBJ2270 or CNBK2940 or CNBG4450

30. Glutaryl-CoA:(acceptor) 2,3-oxidoreductase (decarboxylating) (MNXR55598_i), EC 1.3.8.6, 1.3.99.7
   H(+) + CO(2) + crotonoyl-CoA(4-) + FADH2 ⇌ 2 H(+) + glutaryl-CoA(5-) + FAD  (intracellular)
   Genes: CNBG1740

31. Palmitoyl-CoA:oxygen 2-oxidoreductase (MNXR54966_i), EC 1.3.3.6, 1.3.8.7, 1.3.8.8, 1.3.8.9, 1.3.99.-, 1.3.99.13, 1.3.99.3
   H(+) + palmitoyl-CoA + FAD ⇌ H(+) + FADH2 + (E)-hexadec-2-enoyl-CoA  (intracellular)
   Genes: CNBJ2270 or CNBK2940 or CNBG4450

32. Palmitate:CoA ligase (AMP-forming) (MNXR2003_i), EC 6.2.1.12, 6.2.1.3
   diphosphate(3-) + AMP + palmitoyl-CoA ⇌ palmitate + CoA + ATP  (intracellular)
   Genes: CNBC6580 or CNBH0690 or CNBA0860